Organism: Halobacteroides halobius DSM 5150. Proteins placed by automatic annotation (unreviewed entries).

Member: molybdopterin molybdotransferase (EC 2.10.1.1). Genes: Halha_1060 (L0K8Z6), Halha_1244 (L0K9H3), Halha_1243 (L0K9Y4)
  adenylyl-molybdopterin + molybdate = Mo-molybdopterin + AMP + H(+) [RHEA:35047]
Member: GTP 3',8-cyclase (EC 4.1.99.22). Genes: moaA (Halha_1245, L0K842)
  GTP + AH2 + S-adenosyl-L-methionine = (8S)-3',8-cyclo-7,8-dihydroguanosine 5'-triphosphate + 5'-deoxyadenosine + L-methionine + A + H(+) [RHEA:49576]
Member: cyclic pyranopterin monophosphate synthase (EC 4.6.1.17). Genes: moaC (Halha_1246, L0K7C9)
  (8S)-3',8-cyclo-7,8-dihydroguanosine 5'-triphosphate = cyclic pyranopterin phosphate + diphosphate [RHEA:49580]
Other members. Genes: Halha_1247 (L0KAS3)

Pathway: molybdopterin biosynthesis (cofactor biosynthesis) in Halobacteroides halobius DSM 5150.
